# Glycosphingolipid biosynthesis - ganglio series - Xenopus laevis (African clawed frog)
KEGG pathway xla00604
Organism: Xenopus laevis (African clawed frog) (Eukaryotes > Animals > Amphibians > Anura)
Derived from the reference map by orthology, which does not show that the pathway is active here.
Class: Metabolism > Glycan biosynthesis and metabolism

Glycosphingolipid biosynthesis, ganglio series, LacCer => GT3 (module M00069, complete in this genome)
(1) Lactosylceramide => GM3. CMP-N-acetylneuraminate + Lactosylceramide <=> CMP + GM3 (R05937, EC 2.4.3.9). Catalysed by lactosylceramide alpha-2,3-sialyltransferase (sialyltransferase 9): st3gal5.L (108697625), st3gal5.S (108706512).
(2) GM3 => GD3. CMP-N-acetylneuraminate + GM3 <=> CMP + GD3 (R05940, EC 2.4.3.8). Catalysed by alpha-N-acetylneuraminate alpha-2,8-sialyltransferase (sialyltransferase 8A): st8sia1.S (108712513), st8sia1.L (398735).
(3) GD3 => GT3. CMP-N-acetylneuraminate + GD3 <=> CMP + GT3 (R05947, EC 2.4.3.8). Catalysed by alpha-N-acetyl-neuraminate alpha-2,8-sialyltransferase (sialyltransferase 8E): st8sia5.S (108707349), st8sia5.L (108718719); alpha-N-acetylneuraminate alpha-2,8-sialyltransferase (sialyltransferase 8A): st8sia1.S, st8sia1.L.

Further reactions
- Lactosylceramide => GA2. UDP-N-acetyl-D-galactosamine + Lactosylceramide <=> UDP + GA2 (R05938, EC 2.4.1.92). Catalysed by (N-Acetylneuraminyl)-galactosylglucosylceramide N-acetylgalactosaminyltransferase: b4galnt1.S (108709867), b4galnt1.L (379299).
- GA2 => Asialo-GM1. UDP-D-galactose + GA2 <=> UDP + Asialo-GM1 (R05956, EC 2.4.1.62). Catalysed by ganglioside galactosyltransferase: b3galt4.L (108698545).
- Asialo-GM1 => GM1b. CMP-N-acetylneuraminate + Asialo-GM1 <=> CMP + GM1b (R05957, EC 2.4.3.2). Catalysed by beta-galactoside alpha-2,3-sialyltransferase (sialyltransferase 4A): st3gal1.S (108695455), st3gal1.L (108719427); beta-galactoside alpha-2,3-sialyltransferase (sialyltransferase 4B): st3gal2.S (108715471), st3gal2.L (414465).
- GM1b => GD1c. CMP-N-acetylneuraminate + GM1b <=> CMP + GD1c (R05958). Catalysed by alpha-N-acetyl-neuraminate alpha-2,8-sialyltransferase (sialyltransferase 8E): st8sia5.S, st8sia5.L.
- GM1b => GD1a. CMP-N-acetylneuraminate + GM1b <=> CMP + GD1a (R05959, EC 2.4.3.7). Catalysed by N-acetylgalactosaminide alpha-2,6-sialyltransferase (sialyltransferase 7C): st6galnac3.L (108714200); N-acetylgalactosaminide alpha-2,6-sialyltransferase (sialyltransferase 7D): st6galnac4.L (108705044); N-acetylgalactosaminide alpha-2,6-sialyltransferase (sialyltransferase 7E): st6galnac5.L (108714199), st6galnac5.S (121393296); N-acetylgalactosaminide alpha-2,6-sialyltransferase (sialyltransferase 7F): st6galnac6.S (108699976), st6galnac6.L (108705031).
- GM3 => GM2. UDP-N-acetyl-D-galactosamine + GM3 <=> UDP + GM2 (R05939, EC 2.4.1.92). Catalysed by (N-Acetylneuraminyl)-galactosylglucosylceramide N-acetylgalactosaminyltransferase: b4galnt1.S, b4galnt1.L.
- GM2 => GM1. UDP-D-galactose + GM2 <=> UDP + GM1 (R05941, EC 2.4.1.62). Catalysed by ganglioside galactosyltransferase: b3galt4.L.
- GM1 => GD1a. CMP-N-acetylneuraminate + GM1 <=> CMP + GD1a (R05942, EC 2.4.3.2). Catalysed by beta-galactoside alpha-2,3-sialyltransferase (sialyltransferase 4A): st3gal1.S, st3gal1.L; beta-galactoside alpha-2,3-sialyltransferase (sialyltransferase 4B): st3gal2.S, st3gal2.L.
- GD1a => GT1a. CMP-N-acetylneuraminate + GD1a <=> CMP + GT1a (R05943, EC 2.4.3.-). Catalysed by alpha-N-acetyl-neuraminate alpha-2,8-sialyltransferase (sialyltransferase 8E): st8sia5.S, st8sia5.L.
- GD1a => GT1aalpha. CMP-N-acetylneuraminate + GD1a <=> CMP + GT1aalpha (R05945). Catalysed by N-acetylgalactosaminide alpha-2,6-sialyltransferase (sialyltransferase 7F): st6galnac6.S, st6galnac6.L.
- GM1 => GM2. GM1 + H2O <=> GM2 + D-Galactose (R06010, EC 3.2.1.23). Catalysed by beta-galactosidase: glb1l.L (100158367).
- GM2 => GM3. GM2 + H2O <=> GM3 + N-Acetyl-D-galactosamine (R06004, EC 3.2.1.52). Catalysed by hexosaminidase: hexb.L (100158266), hexb.S (108705351).
- GD3 => GD2. UDP-N-acetyl-D-galactosamine + GD3 <=> UDP + GD2 (R05946, EC 2.4.1.92). Catalysed by (N-Acetylneuraminyl)-galactosylglucosylceramide N-acetylgalactosaminyltransferase: b4galnt1.S, b4galnt1.L.
- GD2 => GD1b. UDP-D-galactose + GD2 <=> UDP + GD1b (R05948, EC 2.4.1.62). Catalysed by ganglioside galactosyltransferase: b3galt4.L.
- GD1b => GT1b. CMP-N-acetylneuraminate + GD1b <=> CMP + GT1b (R05949, EC 2.4.3.2). Catalysed by beta-galactoside alpha-2,3-sialyltransferase (sialyltransferase 4A): st3gal1.S, st3gal1.L; beta-galactoside alpha-2,3-sialyltransferase (sialyltransferase 4B): st3gal2.S, st3gal2.L.
- GT1b => GQ1b. CMP-N-acetylneuraminate + GT1b <=> CMP + GQ1b (R05950, EC 2.4.99.-). Catalysed by alpha-N-acetyl-neuraminate alpha-2,8-sialyltransferase (sialyltransferase 8E): st8sia5.S, st8sia5.L.
- GT1b => GQ1balpha. CMP-N-acetylneuraminate + GT1b <=> CMP + GQ1balpha (R05951). Catalysed by N-acetylgalactosaminide alpha-2,6-sialyltransferase (sialyltransferase 7F): st6galnac6.S, st6galnac6.L.
- GT3 => GT2. UDP-N-acetyl-D-galactosamine + GT3 <=> UDP + GT2 (R05952, EC 2.4.1.92). Catalysed by (N-Acetylneuraminyl)-galactosylglucosylceramide N-acetylgalactosaminyltransferase: b4galnt1.S, b4galnt1.L.
- GT2 => GT1c. UDP-D-galactose + GT2 <=> UDP + GT1c (R05953, EC 2.4.1.62). Catalysed by ganglioside galactosyltransferase: b3galt4.L.

Other genes on the map
- slc33a1.S (108718119): acetyl-coenzyme A transporter 1 [K03372; EC 2.3.1.-]
- slc33a1.L (414595): solute carrier family 33 (acetyl-CoA transporter), member 1 L homeolog [K03372; EC 2.3.1.-]

Modules complete in this genome
- Glycosphingolipid biosynthesis, ganglio series, LacCer => GT3 (M00069)
